Vipr2
Organism: Mus musculus (translated from human by orthology)
Identifier: P41588
Protein name: Vasoactive intestinal polypeptide receptor 2

Regulation collected from pathway and interaction resources:
Vip activates Vipr2 [CellCall, CellChatDB, CellPhoneDB, CellTalkDB, Cui2007, Fantom5, Guide2Pharma, HPMR, HPRD, Ramilowski2015, STRING, Wang, connectomeDB2020, iTALK, scConnect; PMID 16930633, 10570056, 10801840, 11931347, 12220741, 12488235, 8146174, 9152366, 9437714, 9454823, 9726637, 9928018]
Adcyap1 (Pituitary adenylate cyclase-activating polypeptide) activates Vipr2 [CellCall, CellPhoneDB, CellTalkDB, EMBRACE, Fantom5, Guide2Pharma, HINT, HPRD, ICELLNET, Ramilowski2015, connectomeDB2020, iTALK, scConnect; PMID 11931347, 11978642, 16930633, 8146174, 9928018, 12488235, 35477937]
Ghrh (Somatoliberin) acts on Vipr2 [CellChatDB, Cellinker; PMID 10655511]
Sct (Secretin) acts on Vipr2 [CellPhoneDB, CellTalkDB, Fantom5, Ramilowski2015, connectomeDB2020, iTALK, talklr; PMID 9437714]
Vegfc (Vascular endothelial growth factor C) activates Vipr2 [EMBRACE, Fantom5, HPMR, Ramilowski2015, Wang, connectomeDB2020, iTALK; PMID 12881528]
Ar (Androgen receptor) regulates transcription of Vipr2 [HTRIdb; PMID 20610535]